Glycolysis in Maudiozyma saulgeensis

Class: Carbohydrate degradation. Proteins placed by automatic annotation (unreviewed entries).

Sub-pathway: D-glyceraldehyde 3-phosphate and glycerone phosphate from D-glucose
Step 1 of 4: hexokinase (EC 2.7.1.1). Genes: KASA_0Q04389G (A0A1X7QX76)
  a D-hexose + ATP = a D-hexose 6-phosphate + ADP + H(+) [RHEA:22740]
  D-fructose + ATP = D-fructose 6-phosphate + ADP + H(+) [RHEA:16125]
Step 2 of 4: glucose-6-phosphate isomerase (EC 5.3.1.9). Genes: pgi (KASA_0O01595G, A0A1X7R1P1)
  alpha-D-glucose 6-phosphate = beta-D-fructose 6-phosphate [RHEA:11816]
Step 3 of 4: 6-phosphofructokinase (EC 2.7.1.11). Genes: KASA_0Q08360G (A0A1X7QYV0), KASA_0H01727G (A0A1X7R9N1)
  beta-D-fructose 6-phosphate + ATP = beta-D-fructose 1,6-bisphosphate + ADP + H(+) [RHEA:16109]
Step 4 of 4: fructose-bisphosphate aldolase (EC 4.1.2.13). Genes: KASA_0Q01177G (A0A1X7QWG2)
  beta-D-fructose 1,6-bisphosphate = D-glyceraldehyde 3-phosphate + dihydroxyacetone phosphate [RHEA:14729]

Sub-pathway: D-glyceraldehyde 3-phosphate from glycerone phosphate
Step 1 of 1: triose-phosphate isomerase (EC 5.3.1.1). Genes: KASA_0N03003G (A0A1X7R4D5)
  D-glyceraldehyde 3-phosphate = dihydroxyacetone phosphate [RHEA:18585]

Sub-pathway: pyruvate from D-glyceraldehyde 3-phosphate
Step 1 of 5: glyceraldehyde-3-phosphate dehydrogenase (phosphorylating) (EC 1.2.1.12); glyceraldehyde-3-phosphate dehydrogenase (NAD(P)(+)) (phosphorylating) (EC 1.2.1.59). Genes: KASA_0M01892G (A0A1X7R545), KASA_0D00902G (A0A1X7RCG0)
  D-glyceraldehyde 3-phosphate + phosphate + NAD(+) = (2R)-3-phospho-glyceroyl phosphate + NADH + H(+) [RHEA:10300]
Step 3 of 5: phosphoglycerate mutase (2,3-diphosphoglycerate-dependent) (EC 5.4.2.11); phosphoglycerate mutase (2,3-diphosphoglycerate-independent) (EC 5.4.2.12). Genes: KASA_0M02244G (A0A1X7R594), KASA_0D00803G (A0A1X7RB70)
  (2R)-2-phosphoglycerate = (2R)-3-phosphoglycerate [RHEA:15901]
Step 4 of 5: phosphopyruvate hydratase (EC 4.2.1.11). Genes: KASA_0M01397G (A0A1X7R519)
  (2R)-2-phosphoglycerate = phosphoenolpyruvate + H2O [RHEA:10164]
Step 5 of 5: pyruvate kinase (EC 2.7.1.40). Genes: KASA_0K01639G (A0A1X7R7A7)
  pyruvate + ATP = phosphoenolpyruvate + ADP + H(+) [RHEA:18157]

Not placed at a step:
Other members. Genes: KASA_0N00352G (A0A1X7R3G3), KASA_0K00418G (A0A1X7R7G9), KASA_0J03300G (A0A1X7R8K8)
